One subsystem of 2480810.8 (emmamglass/ProbioticsAndWomensHealth), a genome-scale metabolic model of Pseudoxanthomonas winnipegensis: 10 reactions and 8 genes.
The model file names no subsystems; reactions are grouped by the subsystem or pathway that their identifiers have in BiGG, VMH, KEGG or MetaCyc, so a group may be only a fragment of its pathway.
The model names genes by KEGG entries, such as psd:DSC_01375. These are probably homologs, not this organism's own genes.

- Floxuridine + ATP <-> 5-Fluorodeoxyuridine monophosphate + ADP + H+ in the cytosol. ATP:5-fluorodeoxyuridine 5'-phosphotransferase (EC 2.7.1.21), encoded by psd:DSC_01375.
- Thiopurine + S-Adenosyl-L-methionine -> Thiopurine S-methylether + S-Adenosyl-homocysteine + H+ in the cytosol. S-Adenosyl-L-methionine:thiopurine S-methyltransferase (EC 2.1.1.67), encoded by psd:DSC_11105.
- S-Adenosyl-L-methionine + 6-Thioguanosine monophosphate <-> 6-Methylthioguanosine monophosphate + S-Adenosyl-homocysteine + H+ in the cytosol. S-Adenosyl-L-Methionine:6-Thioguanosine Monophosphate S-Methyltransferase (EC 2.1.1.67), encoded by psd:DSC_11105.
- 6-Thioinosine 5'-monophosphate + S-Adenosyl-L-methionine <-> 6-Methylthioinosine-5'-monophosphate + S-Adenosyl-homocysteine + H+ in the cytosol. S-Adenosyl-L-Methionine:6-Thioinosine 5'-Monophosphate S-Methyltransferase (EC 2.1.1.67), encoded by psd:DSC_11105.
- 6-Methylmercaptopurine + PRPP <-> 6-Methylthioinosine-5'-monophosphate + PPi + H+ in the cytosol. 6-Methylthiopurine 5'-Monophosphate Ribonucleotide:Diphosphate Phospho-D-Ribosyltransferase (EC 2.4.2.8), encoded by psd:DSC_11525.
- 5'-Deoxy-5-fluorocytidine + H2O + H+ <-> Doxifluridine + NH3 in the cytosol. 5'-deoxy-5-fluorocytidine aminohydrolase (EC 3.5.4.5), encoded by dau:Daud_2046.
- Mercaptopurine + PRPP <-> 6-Thioinosine 5'-monophosphate + PPi + H+ in the cytosol. 6-Thioinosine 5'-Monophosphate:Diphosphate Phospho-D-Ribosyltransferase (EC 2.4.2.8), encoded by psd:DSC_11525.
- H2O + NAD + 6-Thioinosine 5'-monophosphate <-> 6-Thioxanthine 5'-monophosphate + NADH + H+ in the cytosol. 6-thioinosine 5'-monophosphate:NAD+ oxidoreductase (EC 1.1.1.205), encoded by psd:DSC_10255 or ccr:CC_1617.
- 6-Thioxanthine 5'-monophosphate + H2O + ATP + L-Glutamine <-> 6-Thioguanosine monophosphate + PPi + AMP + L-Glutamate + 3 H+ in the cytosol. 6-Thioxanthine 5'-Monophosphate:L-Glutamine Amido-Ligase (Amp-Forming) (EC 6.3.5.2), encoded by smz:SMD_1861 or pmex:H4W19_12430.
- Thioguanine + PRPP <-> PPi + H+ + 6-Thioguanosine monophosphate in the cytosol. 6-Thioguanosine Monophosphate:Diphosphate Phospho-D-Ribosyltransferase (EC 2.4.2.8), encoded by psd:DSC_11525.

Subsystem: Drug metabolism - other enzymes